Estrogen signaling pathway - Neogale vison (American mink)
KEGG pathway nvs04915
Organism: Neogale vison (American mink) (Eukaryotes > Animals > Mammals > Carnivora)
The steps and any description are KEGG's general ones. This genome's genes are matched to them by orthology.
Class: Organismal Systems > Endocrine system

Interactions and regulation (reference wiring, genes placed by orthology):
Key: -> activation, -| inhibition, => induced expression, =| repressed expression, --- binding, -+- dissociation, ..> indirect effect, -/- lost interaction, ... state change.
Estradiol-17beta --- ESR1/ESR2
Estradiol-17beta -> GPER1
GPER1 -> 122915932 [GNAS]/122915933 [GNAS]
122915932 [GNAS]/122915933 [GNAS] -> SRC; ADCY1 group (ADCY1, ADCY2, ADCY3, ADCY4, ADCY5, ADCY6, ADCY7, ADCY8, ADCY9)
SRC -> MMP2/MMP9
MMP2/MMP9 -> HBEGF
HBEGF -> HBEGF
HBEGF -> EGFR
EGFR -> SHC2/SHC3/SHC4; PIK3CD group (PIK3CD, PIK3CA, PIK3CB, PIK3R3, PIK3R2, PIK3R1)
SHC2/SHC3/SHC4 -> GRB2
GRB2 -> SOS2/SOS1
SOS2/SOS1 -> HRAS group (HRAS, KRAS, NRAS, 122899136 [NRAS])
HRAS group -> RAF1
RAF1 -> MAP2K1/MAP2K2
MAP2K1/MAP2K2 -> MAPK3/MAPK1
MAPK3/MAPK1 -> ESR1/ESR2; CREB1 group (CREB1, ATF2, ATF4, CREB3L2, CREB3L3, CREB3L1, CREB3, CREB3L4, CREB5, ATF6B) (phosphorylation)
ESR1/ESR2 --- FOS/JUN/SP1
PIK3CD group -> AKT1/AKT2/AKT3 (indirect effect)
ADCY1 group -> 3',5'-Cyclic AMP
3',5'-Cyclic AMP -> PRKACB/PRKACA
PRKACB/PRKACA -| RAF1
the complex of NCOA1/NCOA2/NCOA3 + ESR1/ESR2 => BCL2; EBAG9; KRT12 group (KRT12, KRT39, KRT20, KRT28, KRT32, 122906273 [KRT1]); CTSD; TFF1; PGR; GREB1
the complex of NCOA1/NCOA2/NCOA3 + ESR1/ESR2 => TFF1; PGR; TGFA; RARA
POMC -> OPRM1
OPRM1 -> GNAI3 group (GNAI3, GNAI1, GNAI2, GNAO1)
GNAI3 group -> KCNJ3 group (KCNJ3, KCNJ6, KCNJ9, KCNJ5)
4-Aminobutanoate -> GABBR1/GABBR2
GABBR1/GABBR2 -> GNAI3 group
GRM1 -> GNAQ
GNAQ -> PLCB3/PLCB1/PLCB4
PLCB3/PLCB1/PLCB4 -> Diacylglycerol; D-myo-Inositol 1,4,5-trisphosphate
D-myo-Inositol 1,4,5-trisphosphate -> ITPR1/ITPR2/ITPR3
Diacylglycerol -> PRKCD
PRKCD -> ADCY1 group
PRKACB/PRKACA -| KCNJ3 group
PRKACB/PRKACA -> CREB1 group (phosphorylation)
Calcium cation -> CALML3 group (CALML3, CALML4, CALM1, CALML6, CALM3, CALM2, 122891509 [CALM])
CALML3 group -> NOS3
NOS3 -> Nitric oxide
Nitric oxide -> CREB1 group
Estradiol-17beta -> ESR1/ESR2
ESR1/ESR2 -> SRC
SRC -> PIK3CD group; HRAS group
AKT1/AKT2/AKT3 -> NOS3

Genes:
PIK3CD (122899425): phosphatidylinositol 4,5-bisphosphate 3-kinase catalytic subunit delta isoform isoform X1 [K00922; EC 2.7.1.153]
PIK3CA (122908712): phosphatidylinositol 4,5-bisphosphate 3-kinase catalytic subunit alpha isoform [K00922; EC 2.7.1.153]
PIK3CB (122908899): phosphatidylinositol 4,5-bisphosphate 3-kinase catalytic subunit beta isoform [K00922; EC 2.7.1.153]
CTSD (122913243): cathepsin D [K01379; EC 3.4.23.5]
MMP2 (122911443): 72 kDa type IV collagenase [K01398; EC 3.4.24.24]
MMP9 (122916017): matrix metalloproteinase-9 [K01403; EC 3.4.24.35]
BCL2 (122902835): apoptosis regulator Bcl-2 isoform X1 [K02161]
122891509: calmodulin-like [K02183]
CALML3 (122891793): calmodulin-like protein 3 [K02183]
CALML4 (122893865): calmodulin-like protein 4 [K02183]
CALM1 (122894399): calmodulin-1 [K02183]
CALML6 (122898670): calmodulin-like protein 6 [K02183]
CALM3 (122911918): calmodulin-3 [K02183]
CALM2 (122916371): calmodulin-2 [K02183]
PIK3R3 (122899916): phosphatidylinositol 3-kinase regulatory subunit gamma [K02649]
PIK3R2 (122909588): phosphatidylinositol 3-kinase regulatory subunit beta [K02649]
PIK3R1 (122918946): phosphatidylinositol 3-kinase regulatory subunit alpha isoform X1 [K02649]
HRAS (122913220): GTPase HRas isoform X1 [K02833]
SOS2 (122894274): son of sevenless homolog 2 isoform X1 [K03099]
SOS1 (122915138): son of sevenless homolog 1 isoform X1 [K03099]
122905415: heat shock cognate 71 kDa protein-like [K03283]
122911515: heat shock 70 kDa protein 1 [K03283]
122911522: heat shock 70 kDa protein 1-like [K03283]
HSPA8 (122912388): heat shock cognate 71 kDa protein [K03283]
HSP90AA1 (122892921): heat shock protein HSP 90-alpha [K04079]
122900394: heat shock protein HSP 90-beta-like [K04079]
HSP90AB1 (122908716): heat shock protein HSP 90-beta [K04079]
122912303: heat shock protein HSP 90-alpha-like [K04079]
122918447: heat shock protein HSP 90-alpha-like [K04079]
OPRM1 (122903121): mu-type opioid receptor [K04215]
GPER1 (122896003): G-protein coupled estrogen receptor 1 [K04246]
PRKACB (122900129): cAMP-dependent protein kinase catalytic subunit beta isoform X1 [K04345; EC 2.7.11.11]
PRKACA (122909651): cAMP-dependent protein kinase catalytic subunit alpha [K04345; EC 2.7.11.11]
EGFR (122904647): epidermal growth factor receptor [K04361; EC 2.7.10.1]
GRB2 (122905991): growth factor receptor-bound protein 2 [K04364]
RAF1 (122909192): RAF proto-oncogene serine/threonine-protein kinase isoform X1 [K04366; EC 2.7.11.1]
MAP2K1 (122892965): dual specificity mitogen-activated protein kinase kinase 1 [K04368; EC 2.7.12.2]
MAP2K2 (122909871): dual specificity mitogen-activated protein kinase kinase 2 [K04369; EC 2.7.12.2]
MAPK3 (122895342): mitogen-activated protein kinase 3 [K04371; EC 2.7.11.24]
MAPK1 (122903200): mitogen-activated protein kinase 1 [K04371; EC 2.7.11.24]
ATF4 (122891883): cyclic AMP-dependent transcription factor ATF-4 [K04374]
FOS (122893478): proto-oncogene c-Fos [K04379]
JUN (122900023): transcription factor AP-1 [K04448]
ATF2 (122902614): cyclic AMP-dependent transcription factor ATF-2 isoform X1 [K04450]
AKT1 (122894172): RAC-alpha serine/threonine-protein kinase [K04456; EC 2.7.11.1]
AKT2 (122912036): RAC-beta serine/threonine-protein kinase isoform X1 [K04456; EC 2.7.11.1]
AKT3 (122918524): RAC-gamma serine/threonine-protein kinase isoform X1 [K04456; EC 2.7.11.1]
GNAO1 (122911436): guanine nucleotide-binding protein G(o) subunit alpha isoform X1 [K04534]
GRM1 (122905689): metabotropic glutamate receptor 1 isoform X1 [K04603]
GABBR1 (122915043): gamma-aminobutyric acid type B receptor subunit 1 isoform X1 [K04615]
GABBR2 (122917419): gamma-aminobutyric acid type B receptor subunit 2 [K04615]
GNAI3 (122900295): guanine nucleotide-binding protein G(i) subunit alpha-3 [K04630]
GNAI1 (122904758): guanine nucleotide-binding protein G(i) subunit alpha-1 isoform X1 [K04630]
GNAI2 (122909406): guanine nucleotide-binding protein G(i) subunit alpha-2 [K04630]
122915932: guanine nucleotide-binding protein G(s) subunit alpha [K04632]
122915933: guanine nucleotide-binding protein G(s) subunit alpha [K04632]
GNAQ (122917675): guanine nucleotide-binding protein G(q) subunit alpha [K04634]
SP1 (122892412): transcription factor Sp1 [K04684]
ITPR1 (122909251): inositol 1,4,5-trisphosphate receptor type 1 isoform X1 [K04958]
ITPR2 (122891087): inositol 1,4,5-trisphosphate receptor type 2 [K04959]
ITPR3 (122910530): inositol 1,4,5-trisphosphate receptor type 3 isoform X1 [K04960]
KCNJ3 (122902504): G protein-activated inward rectifier potassium channel 1 [K04997]
KCNJ5 (122914052): potassium inwardly-rectifying channel subfamily J member 5 [K04999]
KCNJ6 (122908293): G protein-activated inward rectifier potassium channel 2 isoform X1 [K05000]
KCNJ9 (122918341): potassium inwardly-rectifying channel subfamily J member 9 [K05002]
POMC (122915799): pro-opiomelanocortin [K05228]
SRC (122916091): proto-oncogene tyrosine-protein kinase Src isoform X1 [K05704; EC 2.7.10.2]
PLCB3 (122913059): 1-phosphatidylinositol 4,5-bisphosphate phosphodiesterase beta-3 [K05858; EC 3.1.4.11]
PLCB1 (122916255): 1-phosphatidylinositol 4,5-bisphosphate phosphodiesterase beta-1 isoform X1 [K05858; EC 3.1.4.11]
PLCB4 (122916256): 1-phosphatidylinositol 4,5-bisphosphate phosphodiesterase beta-4 isoform X1 [K05858; EC 3.1.4.11]
CREB1 (122902244): cyclic AMP-responsive element-binding protein 1 isoform X1 [K05870]
PRKCD (122909342): protein kinase C delta type [K06068; EC 2.7.11.13]
KRT12 (122906244): keratin, type I cytoskeletal 12 [K07604]
KRT39 (122906245): keratin, type I cytoskeletal 39 [K07604]
KRT20 (122906248): keratin, type I cytoskeletal 20 [K07604]
122906273: keratin, type I cytoskeletal 27 [K07604]
KRT28 (122906274): keratin, type I cytoskeletal 28 [K07604]
KRT32 (122907600): keratin, type I cuticular Ha2 [K07604]
KRAS (122892446): GTPase KRas isoform X1 [K07827]
122899136: LOW QUALITY PROTEIN: GTPase NRas-like [K07828]
NRAS (122900359): GTPase NRas [K07828]
ADCY1 (122904661): adenylate cyclase type 1 [K08041; EC 4.6.1.1]
ADCY2 (122896073): adenylate cyclase type 2 [K08042; EC 4.6.1.1]
ADCY3 (122915263): adenylate cyclase type 3 [K08043; EC 4.6.1.1]
ADCY4 (122893638): adenylate cyclase type 4 [K08044; EC 4.6.1.1]
ADCY5 (122908870): adenylate cyclase type 5 isoform X1 [K08045; EC 4.6.1.1]
ADCY6 (122892410): adenylate cyclase type 6 [K08046; EC 4.6.1.1]
ADCY7 (122911463): adenylate cyclase type 7 isoform X1 [K08047; EC 4.6.1.1]
ADCY8 (122904294): adenylate cyclase type 8 [K08048; EC 4.6.1.1]
ADCY9 (122895879): adenylate cyclase type 9 [K08049; EC 4.6.1.1]
HBEGF (122890805): heparin-binding EGF-like growth factor [K08523]
RARA (122906282): retinoic acid receptor alpha isoform X1 [K08527]
ESR1 (122903255): estrogen receptor [K08550]
ESR2 (122893461): estrogen receptor beta [K08551]
PGR (122912458): progesterone receptor isoform X1 [K08556]
TGFA (122915444): protransforming growth factor alpha [K08774]
CREB5 (122904940): cyclic AMP-responsive element-binding protein 5 isoform X1 [K09047]
CREB3L2 (122905111): cyclic AMP-responsive element-binding protein 3-like protein 2 isoform X1 [K09048]
CREB3L3 (122910819): cyclic AMP-responsive element-binding protein 3-like protein 3 isoform X1 [K09048]
CREB3L1 (122912878): cyclic AMP-responsive element-binding protein 3-like protein 1 [K09048]
CREB3 (122917481): cyclic AMP-responsive element-binding protein 3 isoform X1 [K09048]
CREB3L4 (122918221): cyclic AMP-responsive element-binding protein 3-like protein 4 isoform X1 [K09048]
ATF6B (122911345): cyclic AMP-dependent transcription factor ATF-6 beta [K09049]
NCOA1 (122915266): nuclear receptor coactivator 1 isoform X1 [K09101; EC 2.3.1.48]
HSP90B1 (122891090): endoplasmin [K09487]
122897962: endoplasmin [K09487]
FKBP4 (122892472): peptidyl-prolyl cis-trans isomerase FKBP4 [K09571; EC 5.2.1.8]
FKBP5 (122910138): peptidyl-prolyl cis-trans isomerase FKBP5 [K09571; EC 5.2.1.8]
NCOA2 (122904530): nuclear receptor coactivator 2 isoform X1 [K11255]
NCOA3 (122916001): nuclear receptor coactivator 3 isoform X1 [K11256; EC 2.3.1.48]
NOS3 (122905198): nitric oxide synthase, endothelial [K13242; EC 1.14.13.39]
SHC2 (122909991): SHC-transforming protein 2 isoform X1 [K17447]
SHC3 (122917799): SHC-transforming protein 3 [K17448]
SHC4 (122893234): SHC-transforming protein 4 isoform X1 [K17449]
EBAG9 (122904362): estrogen receptor-binding fragment-associated gene 9 protein [K22455]
TFF1 (122910286): trefoil factor 1 [K22456]
GREB1 (122915308): growth regulating estrogen receptor binding 1 [K27477]
